Protein modification > glycosylation > N-linked glycosylation > dolichol-phosphate-linked oligosaccharide precursor assembly > alpha-1,3/1,6-mannosyltransferase (ALG2)
Manihot esculenta, MapMan bin assignment (MapMan store resource 540)

Identifier: 18.1.1.4.4
Parent bin: Protein modification > glycosylation > N-linked glycosylation > dolichol-phosphate-linked oligosaccharide precursor assembly

Genes assigned to this bin (1):
- LOC110612091 (alpha-1,3/1,6-mannosyltransferase ALG2)
